1805475.3 (emmamglass/ProbioticsAndWomensHealth): Selenocompound metabolism
Organism: Bacillus massilinigeriensis
10 reactions and 35 genes.
The model file names no subsystems; reactions are grouped by the subsystem or pathway that their identifiers have in BiGG, VMH, KEGG or MetaCyc, so a group may be only a fragment of its pathway.
Identifiers like bbev:BBEV_2608 are KEGG genes, often of other species, which seem to stand in for this genome's matching genes.

- 3 NADPH + Selenite + 4 H+ <=> 3 NADP + Selenide + 3 H2O in the cytosol. Hydrogen selenide:NADP+ oxidoreductase (EC 1.8.1.-, 1.8.1.9), encoded by bbev:BBEV_2608 or ccm:Ccan_01690 or bacq:DOE78_22150 or baci:B1NLA3E_14915 or fln:FLA_4790 or bif:N288_24290 or sphz:E3D81_00260 or mphl:MPHLCCUG_02876 or halr:EFA46_010485 or taci:TDSAC_0959 or bts:Btus_0360 or nmk:CHR53_22410.
- H2O + ATP + Selenide <=> Phosphate + AMP + H+ + Selenophosphate in the cytosol. Selenide,Water Dikinase (EC 2.7.9.3), encoded by bmet:BMMGA3_07225 or saga:M5M_11070.
- Selenophosphate + L-Seryl-tRNA(Sec) <=> L-Selenocysteinyl-tRNA(Sec) + Phosphate + 2 H+ in the cytosol. Selenocysteine synthase (EC 2.9.1.1), encoded by bmet:BMMGA3_07235.
- Methylselenic acid + 2 NADPH + 3 H+ <=> Methaneselenol + 2 H2O + 2 NADP in the cytosol. methaneselenol:NADP+ oxidoreductase (EC 1.8.1.9), encoded by bbev:BBEV_2608 or ccm:Ccan_01690 or bacq:DOE78_22150 or baci:B1NLA3E_14915 or fln:FLA_4790 or bif:N288_24290 or sphz:E3D81_00260 or mphl:MPHLCCUG_02876 or halr:EFA46_010485 or taci:TDSAC_0959 or bts:Btus_0360 or nmk:CHR53_22410.
- Selenomethionine + H2O <=> Methaneselenol + NH3 + 2-Oxobutyrate in the cytosol. Selenomethionine methanethiol-lyase (deaminating) (EC 4.4.1.1, 4.4.1.11), encoded by ppun:PP4_08180 or cbi:CLJ_B0032 or bmet:BMMGA3_02500 or gst:HW35_05875.
- Se-Methylselenocysteine + H2O <=> NH3 + Pyruvate + Methaneselenol in the cytosol. Se-methyl-L-selenocysteine methaneselenol-lyase (deaminating; pyruvate-forming) (EC 4.4.1.16), encoded by bmet:BMMGA3_02500.
- H2O + Selenocystathionine <=> NH3 + Pyruvate + Selenohomocysteine in the cytosol. Selenocystathionine L-homocysteine-lyase (deaminating) (EC 4.4.1.8), encoded by bif:N288_20720 or baci:B1NLA3E_12930 or tta:Theth_1508.
- 5-Methyltetrahydropteroyltri-L-glutamate + Selenohomocysteine <=> Tetrahydropteroyltri-L-glutamate + Selenomethionine in the cytosol. 5-methyltetrahydropteroyltri-L-glutamate:L-selenohomocysteine Se-methyltransferase (EC 2.1.1.13, 2.1.1.14), encoded by bmet:BMMGA3_08615 or daa:AKL17_2636.
- Selenate + ATP <=> PPi + Adenylylselenate in the cytosol. ATP:selenate adenylyltransferase (EC 2.7.7.4), encoded by pmob:HG718_01310 or mee:DA075_27050 or fer:FNB15_04195 or vbr:A6E01_17600 or pasa:BAOM_0338 or gst:HW35_17435 or cck:Ccar_10415 or sulr:B649_04385 or rpc:RPC_4017 or gur:Gura_3828.
- O-Phosphorylhomoserine + Selenocysteine <=> Phosphate + Selenocystathionine in the cytosol. O-phosphorylhomoserine phosphate-lyase (adding selenocysteine) (EC 2.5.1.48), encoded by bon:A361_13075.

Genes: bbev:BBEV_2608, ccm:Ccan_01690, bacq:DOE78_22150, baci:B1NLA3E_14915, fln:FLA_4790, bif:N288_24290, sphz:E3D81_00260, mphl:MPHLCCUG_02876, halr:EFA46_010485, taci:TDSAC_0959, bts:Btus_0360, nmk:CHR53_22410, pmob:HG718_01310, mee:DA075_27050, fer:FNB15_04195, vbr:A6E01_17600, pasa:BAOM_0338, gst:HW35_17435, cck:Ccar_10415, sulr:B649_04385, rpc:RPC_4017, gur:Gura_3828, ppun:PP4_08180, cbi:CLJ_B0032, bmet:BMMGA3_02500, gst:HW35_05875, bmet:BMMGA3_07235, bif:N288_20720, baci:B1NLA3E_12930, tta:Theth_1508, bmet:BMMGA3_07225, saga:M5M_11070, bon:A361_13075, bmet:BMMGA3_08615, daa:AKL17_2636